Tp1g19450 targets
Thellungiella parvula, PlantRegMap

Method: promoter scan with the factor's binding motif, no further support

Genes with the motif in their promoter (472):
Tp1g00160 Tp1g00950 Tp1g01130 Tp1g01410 Tp1g02270 Tp1g03800 Tp1g04130 Tp1g05490 Tp1g05720 Tp1g06330 Tp1g06380 Tp1g06520 Tp1g06890 Tp1g06900 Tp1g07390 Tp1g08290 Tp1g08620 Tp1g08650 Tp1g09070 Tp1g09520 Tp1g09640 Tp1g10250 Tp1g10280 Tp1g11130 Tp1g11740
Tp1g12870 Tp1g13270 Tp1g14600 Tp1g14940 Tp1g14950 Tp1g15060 Tp1g15200 Tp1g15800 Tp1g16180 Tp1g16640 Tp1g17820 Tp1g17830 Tp1g17870 Tp1g18220 Tp1g18330 Tp1g18610 Tp1g19420 Tp1g20120 Tp1g20360 Tp1g21920 Tp1g22570 Tp1g22870 Tp1g22950 Tp1g23060 Tp1g23070
Tp1g23080 Tp1g23430 Tp1g23690 Tp1g25330 Tp1g25990 Tp1g26000 Tp1g27030 Tp1g27040 Tp1g27520 Tp1g28140 Tp1g28610 Tp1g30140 Tp1g33830 Tp1g33870 Tp1g34440 Tp1g34740 Tp1g34820 Tp1g35240 Tp1g35860 Tp1g36220 Tp1g36320 Tp1g36750 Tp1g36840 Tp1g37060 Tp1g37990
Tp1g38660 Tp1g39320 Tp1g39920 Tp1g40190 Tp1g40320 Tp1g41150 Tp1g41610 Tp2g01150 Tp2g01380 Tp2g02290 Tp2g02510 Tp2g02770 Tp2g02810 Tp2g02920 Tp2g02960 Tp2g05690 Tp2g05870 Tp2g06100 Tp2g06960 Tp2g09260 Tp2g09970 Tp2g09980 Tp2g10180 Tp2g10290 Tp2g10330
Tp2g11680 Tp2g11900 Tp2g13840 Tp2g14370 Tp2g15140 Tp2g15160 Tp2g16220 Tp2g16740 Tp2g16810 Tp2g16910 Tp2g17380 Tp2g17410 Tp2g17560 Tp2g18400 Tp2g18680 Tp2g18690 Tp2g20320 Tp2g20920 Tp2g21460 Tp2g21840 Tp2g21870 Tp2g21940 Tp2g22740 Tp2g22750 Tp2g23160
Tp2g23510 Tp2g23860 Tp2g23970 Tp2g24160 Tp2g24710 Tp2g25220 Tp2g25280 Tp2g25390 Tp2g26090 Tp2g26330 Tp2g26690 Tp2g26980 Tp2g27310 Tp2g27630 Tp2g28570 Tp2g29170 Tp2g30060 Tp2g30470 Tp2g30590 Tp3g00130 Tp3g00400 Tp3g00440 Tp3g00560 Tp3g01140 Tp3g01330
Tp3g01740 Tp3g01760 Tp3g01810 Tp3g03290 Tp3g03320 Tp3g03490 Tp3g05480 Tp3g07740 Tp3g08000 Tp3g08230 Tp3g08360 Tp3g08610 Tp3g08930 Tp3g09380 Tp3g09500 Tp3g09510 Tp3g09700 Tp3g09760 Tp3g09930 Tp3g10100 Tp3g10950 Tp3g11360 Tp3g11700 Tp3g12060 Tp3g12910
Tp3g14100 Tp3g14830 Tp3g14840 Tp3g14950 Tp3g15610 Tp3g15800 Tp3g16210 Tp3g16730 Tp3g17260 Tp3g17870 Tp3g18250 Tp3g18830 Tp3g19990 Tp3g20680 Tp3g23190 Tp3g23560 Tp3g24070 Tp3g24210 Tp3g26130 Tp3g26590 Tp3g26900 Tp3g27480 Tp3g27730 Tp3g28110 Tp3g29330
Tp3g30170 Tp3g30600 Tp3g31460 Tp3g31480 Tp3g32390 Tp3g32960 Tp3g33370 Tp3g33480 Tp3g33680 Tp3g33690 Tp3g33700 Tp3g33710 Tp3g33890 Tp3g33980 Tp3g34170 Tp4g00120 Tp4g00140 Tp4g00360 Tp4g00520 Tp4g01390 Tp4g01850 Tp4g01950 Tp4g02040 Tp4g02190 Tp4g02380
Tp4g02390 Tp4g02540 Tp4g03100 Tp4g03420 Tp4g03970 Tp4g04790 Tp4g05830 Tp4g06310 Tp4g08190 Tp4g10000 Tp4g10510 Tp4g11280 Tp4g11290 Tp4g12640 Tp4g12910 Tp4g13440 Tp4g13650 Tp4g13660 Tp4g14000 Tp4g14550 Tp4g14890 Tp4g15120 Tp4g15220 Tp4g15900 Tp4g15910
Tp4g16290 Tp4g16980 Tp4g17540 Tp4g17700 Tp4g17780 Tp4g18940 Tp4g19170 Tp4g20060 Tp4g22380 Tp4g22830 Tp4g23490 Tp4g23750 Tp4g23800 Tp4g24410 Tp4g24690 Tp4g25010 Tp4g25360 Tp4g25500 Tp4g25880 Tp4g26070 Tp4g26280 Tp4g26360 Tp4g26850 Tp4g27820 Tp4g28010
Tp4g28160 Tp4g28630 Tp4g29060 Tp4g29660 Tp5g00140 Tp5g00270 Tp5g00650 Tp5g01020 Tp5g01310 Tp5g01870 Tp5g01880 Tp5g02150 Tp5g02440 Tp5g02780 Tp5g02810 Tp5g04000 Tp5g04090 Tp5g05000 Tp5g07030 Tp5g07940 Tp5g08840 Tp5g09070 Tp5g09430 Tp5g10440 Tp5g10450
Tp5g11360 Tp5g11370 Tp5g12220 Tp5g13150 Tp5g13870 Tp5g14500 Tp5g15180 Tp5g16350 Tp5g16970 Tp5g17520 Tp5g18250 Tp5g19670 Tp5g22330 Tp5g22970 Tp5g25530 Tp5g25630 Tp5g25790 Tp5g26750 Tp5g26870 Tp5g28930 Tp5g29410 Tp5g32070 Tp5g32260 Tp5g32580 Tp5g33010
Tp5g33270 Tp5g34240 Tp5g34720 Tp5g35080 Tp5g35090 Tp5g35410 Tp5g35610 Tp6g00150 Tp6g00750 Tp6g02080 Tp6g02090 Tp6g02850 Tp6g03130 Tp6g04140 Tp6g04260 Tp6g04310 Tp6g04900 Tp6g04980 Tp6g05090 Tp6g05520 Tp6g05700 Tp6g07430 Tp6g08640 Tp6g11240 Tp6g11850
Tp6g12370 Tp6g12470 Tp6g12970 Tp6g13090 Tp6g13100 Tp6g13280 Tp6g13340 Tp6g14230 Tp6g15210 Tp6g15220 Tp6g15590 Tp6g16130 Tp6g16500 Tp6g16980 Tp6g18520 Tp6g20270 Tp6g20910 Tp6g21800 Tp6g21960 Tp6g21970 Tp6g22160 Tp6g22280 Tp6g22800 Tp6g23010 Tp6g24040
Tp6g24420 Tp6g24430 Tp6g25390 Tp6g25490 Tp6g25660 Tp6g26140 Tp6g26960 Tp6g27080 Tp6g28120 Tp6g28460 Tp6g28710 Tp6g29470 Tp6g29790 Tp6g29960 Tp6g30380 Tp6g30420 Tp6g31350 Tp6g32760 Tp6g33290 Tp6g33660 Tp6g33680 Tp6g33910 Tp6g33980 Tp6g34400 Tp6g35540
Tp6g36120 Tp6g36190 Tp6g36990 Tp6g38310 Tp6g38330 Tp6g39630 Tp6g39790 Tp6g40390 Tp6g40540 Tp6g40770 Tp6g40810 Tp6g40890 Tp6g40930 Tp6g41010 Tp7g02570 Tp7g03540 Tp7g04360 Tp7g05710 Tp7g05720 Tp7g05910 Tp7g06870 Tp7g10330 Tp7g10960 Tp7g11770 Tp7g11890
Tp7g13140 Tp7g13400 Tp7g13690 Tp7g13870 Tp7g13990 Tp7g14760 Tp7g14860 Tp7g16750 Tp7g16990 Tp7g17880 Tp7g20280 Tp7g20510 Tp7g20520 Tp7g21580 Tp7g21770 Tp7g23050 Tp7g23570 Tp7g26140 Tp7g26420 Tp7g27700 Tp7g28010 Tp7g28160 Tp7g28210 Tp7g28690 Tp7g28760
Tp7g28770 Tp7g29150 Tp7g29210 Tp7g29320 Tp7g29390 Tp7g29500 Tp7g30000 Tp7g30180 Tp7g30420 Tp7g30460 Tp7g33170 Tp7g35090 Tp7g35120 Tp7g35280 Tp7g35320 Tp7g35800 Tp7g35870 Tp7g36790 Tp7g37190 Tp7g37250 Tp7g37520 Tp7g37620
